One subsystem of Gut microbiome atlas model msp_1987, a genome-scale metabolic model of unclassified Muribaculaceae (metagenomic species pangenome msp_1987): 18 reactions.
The model file names no subsystems; reactions are grouped by the subsystem or pathway that their identifiers have in BiGG, VMH, KEGG or MetaCyc, so a group may be only a fragment of its pathway.

- H2O + NAD → AMP + Nicotinamide ribonucleotide in the cytosol. NAD+ phosphohydrolase (EC 3.6.1.22, 3.6.1.9), no gene assigned.
- ATP + Nicotinamide ribonucleotide ⇌ NAD + PPi in the cytosol. ATP:nicotinamide-nucleotide adenylyltransferase (EC 2.7.7.1, 2.7.7.18), no gene assigned.
- H2O + Nicotinamide ribonucleotide → NH3 + Nicotinate ribonucleotide in the cytosol. Nicotinamide-D-ribonucleotide amidohydrolase (EC 3.5.1.42), no gene assigned.
- PPi + Nicotinate ribonucleotide ⇌ H+ + PRPP + Niacin in the cytosol. Nicotinate D-ribonucleotide:pyrophosphate phosphoribosyltransferase (EC 2.4.2.11), no gene assigned.
- CO2 + PPi + Nicotinate ribonucleotide ⇌ 2 H+ + PRPP + Quinolinate in the cytosol. Nicotinate-nucleotide:pyrophosphate phosphoribosyltransferase (EC 2.4.2.19), no gene assigned.
- Phosphate + Nicotinate D-ribonucleoside ⇌ Niacin + Ribose 1-phosphate in the cytosol. Nicotinate D-ribonucleoside:orthophosphate ribosyltransferase (EC 2.4.2.1), no gene assigned.
- Phosphate + N-Ribosylnicotinamide ⇌ Nicotinamide + Ribose 1-phosphate in the cytosol. N-Ribosylnicotinamide:orthophosphate ribosyltransferase (EC 2.4.2.1), no gene assigned.
- H2O + Nicotinamide → NH3 + Niacin in the cytosol. Nicotinamide amidohydrolase (EC 3.5.1.19), no gene assigned.
- ATP + Nicotinate ribonucleotide ⇌ PPi + Deamido-NAD in the cytosol. ATP:nicotinamide-nucleotide adenylyltransferase (EC 2.7.7.1, 2.7.7.18), no gene assigned.
- H2O + ATP + L-Glutamine + Deamido-NAD → NAD + PPi + AMP + L-Glutamate in the cytosol. Deamido-NAD+:L-glutamine amido-ligase (AMP-forming) (EC 6.3.5.1), no gene assigned.
- H2O + Deamido-NAD → AMP + Nicotinate ribonucleotide in the cytosol. Deamino-NAD+ nucleotidohydrolase (EC 3.6.1.9, 3.6.1.22), no gene assigned.
- H2O + Nicotinate ribonucleotide → Phosphate + H+ + Nicotinate D-ribonucleoside in the cytosol. Nicotinate D-ribonucleotide phosphohydrolase (EC 3.1.3.5), no gene assigned.
- H2O + Nicotinamide ribonucleotide → Phosphate + H+ + N-Ribosylnicotinamide in the cytosol. Nicotinamide ribonucleotide phosphohydrolase (EC 3.1.3.5), no gene assigned.
- H2O + N-Ribosylnicotinamide → H+ + D-Ribose + Nicotinamide in the cytosol. N-Ribosylnicotinamide ribohydrolase (EC 3.2.2.1), no gene assigned.
- O2 + L-Aspartate → H2O2 + H+ + Iminoaspartate in the cytosol. L-aspartate oxidase (EC 1.4.3.16), no gene assigned.
- Glycerone-phosphate + Iminoaspartate → 2 H2O + Phosphate + H+ + Quinolinate in the cytosol. quinolinate synthase (EC 2.5.1.72), no gene assigned.
- NADPH + H+ + 6-Hydroxynicotinate → H2O + NADP + Niacin in the cytosol. nicotinate:NADP+ 6-oxidoreductase (hydroxylating) (EC 1.17.1.5), no gene assigned.
- H2O + Maleamate → NH3 + Maleate in the cytosol. Pyrazinamidase (EC 3.5.1.-), no gene assigned.

Subsystem: Nicotinate and nicotinamide metabolism